Organism: Trochodendron aralioides
Source: MapMan bin assignment (PLAZA 5.0)

Component SWIB (5):
TAR376G0708 TAR381G1509 TAR628G1002 TAR629G0081 TAR636G2815

MapMan bin: Chromatin organisation > organelle machinery > SWI-B chromatin-remodeling complexes
Identifier: 12.6.1
Parent bin: Chromatin organisation > organelle machinery
Child terms with annotated genes: Chromatin organisation > organelle machinery > SWI-B chromatin-remodeling complexes > component SWIB (5)
